One carbon pool by folate in Yarrowia lipolytica CLIB122
Subsystem of eciYali (ecModels, model), a genome-scale metabolic model of Yarrowia lipolytica CLIB122. It holds 73 reactions and 17 genes.

reaction | equation | compartment | EC | gene rule | PMID
y000084No1: 5-formethyltetrahydrofolate cyclo-ligase (No1) | 5-formyltetrahydrofolic acid + ATP + 0.00027778 prot_Q6CAN2 → 5,10-methenyl-THF + ADP + phosphate | cytoplasm | - | YALI0D01309g | -
arm_y000725: methenyltetrahydrofolate cyclohydrolase (arm) | 5,10-methenyl-THF + H2O → pmet_y000725 | cytoplasm | - | YALI0E01056g or YALI0F30745g | -
y000725No1: methenyltetrahydrofolate cyclohydrolase (No1) | 2.073e-06 prot_F2Z650 + pmet_y000725 → 10-formyl-THF + H+ | cytoplasm | - | YALI0E01056g | -
y000499No1: glycinamide ribotide transformylase (No1) | 10-formyl-THF + 5-phospho-ribosyl-glycineamide + 3.7037e-05 prot_Q6CAG1 → 5'-phosphoribosyl-N-formylglycineamide + H+ + THF | cytoplasm | - | YALI0D03069g | -
arm_y000446: formate-tetrahydrofolate ligase (arm) | ATP + formate + THF → pmet_y000446 | cytoplasm | - | YALI0E01056g or YALI0F30745g | -
y000446No1: formate-tetrahydrofolate ligase (No1) | pmet_y000446 + 4.5687e-05 prot_F2Z650 → 10-formyl-THF + ADP + phosphate | cytoplasm | - | YALI0E01056g | -
y000912No1: phosphoribosylaminoimidazolecarboxamide formyltransferase (No1) | 10-formyl-THF + AICAR + 3.23e-05 prot_Q6C7Y2 → phosphoribosyl-formamido-carboxamide + THF | cytoplasm | - | YALI0D24409g | -
y000570No1: inosine monophosphate cyclohydrolase (No1) | phosphoribosyl-formamido-carboxamide + 3.23e-05 prot_Q6C7Y2 → H2O + IMP | cytoplasm | - | YALI0D24409g | -
y000570_REVNo1: inosine monophosphate cyclohydrolase (reversible) (No1) | H2O + IMP + 3.23e-05 prot_Q6C7Y2 → phosphoribosyl-formamido-carboxamide | cytoplasm | - | YALI0D24409g | -
y000912_REVNo1: phosphoribosylaminoimidazolecarboxamide formyltransferase (reversible) (No1) | phosphoribosyl-formamido-carboxamide + THF + 3.23e-05 prot_Q6C7Y2 → 10-formyl-THF + AICAR | cytoplasm | - | YALI0D24409g | -
arm_y000446_REV: formate-tetrahydrofolate ligase (reversible) (arm) | 10-formyl-THF + ADP + phosphate → pmet_y000446_REV | cytoplasm | - | YALI0E01056g or YALI0F30745g | -
y000446_REVNo1: formate-tetrahydrofolate ligase (reversible) (No1) | 2.073e-06 prot_F2Z650 + pmet_y000446_REV → ATP + formate + THF | cytoplasm | - | YALI0E01056g | -
arm_y000502: glycine hydroxymethyltransferase (arm) | L-serine + THF → pmet_y000502 | cytoplasm | - | YALI0D22484g or YALI0E16346g | -
y000502No1: glycine hydroxymethyltransferase (No1) | pmet_y000502 + 1.8519e-05 prot_Q6C859 → 5,10-methylenetetrahydrofolate + H2O + L-glycine | cytoplasm | - | YALI0D22484g | -
arm_y000080: 5,10-methylenetetrahydrofolate reductase (NADPH) (arm) | 5,10-methylenetetrahydrofolate + 2 H+ + NADPH → pmet_y000080 | cytoplasm | - | YALI0B00572g or YALI0B14465g | -
y000080No1: 5,10-methylenetetrahydrofolate reductase (NADPH) (No1) | pmet_y000080 + 1.7361e-06 prot_Q6CG63 → 5-methyltetrahydrofolate + NADP(+) | cytoplasm | - | YALI0B00572g | -
arm_y000732: methylenetetrahydrofolate dehydrogenase (NADP) (arm) | 5,10-methylenetetrahydrofolate + NADP(+) → pmet_y000732 | cytoplasm | - | YALI0E01056g or YALI0F30745g | -
y000732No1: methylenetetrahydrofolate dehydrogenase (NADP) (No1) | 2.073e-06 prot_F2Z650 + pmet_y000732 → 5,10-methenyl-THF + NADPH | cytoplasm | - | YALI0E01056g | -
y200014No1: empty (No1) | 5,10-methenyl-THF + 5-phospho-ribosyl-glycineamide + H2O + 3.7037e-05 prot_Q6CAG1 → 5'-phosphoribosyl-N-formylglycineamide + 2 H+ + THF | cytoplasm | - | YALI0D03069g | -
arm_y000732_REV: methylenetetrahydrofolate dehydrogenase (NADP) (reversible) (arm) | 5,10-methenyl-THF + NADPH → pmet_y000732_REV | cytoplasm | - | YALI0E01056g or YALI0F30745g | -
y000732_REVNo1: methylenetetrahydrofolate dehydrogenase (NADP) (reversible) (No1) | 2.073e-06 prot_F2Z650 + pmet_y000732_REV → 5,10-methylenetetrahydrofolate + NADP(+) | cytoplasm | - | YALI0E01056g | -
y000731No1: methylenetetrahydrofolate dehydrogenase (NAD) (No1) | 5,10-methylenetetrahydrofolate + NAD + 0.00017042 prot_Q6CEX7 → 5,10-methenyl-THF + NADH | cytoplasm | - | YALI0B12078g | -
y001045No1: thymidylate synthase (No1) | 5,10-methylenetetrahydrofolate + dUMP + 5.787e-06 prot_Q6CCB3 → dihydrofolic acid + dTMP | cytoplasm | - | YALI0C10901g | -
y000344No1: dihydrofolate reductase (No1) | dihydrofolic acid + H+ + NADPH + 4.5612e-06 prot_Q6CC38 → NADP(+) + THF | cytoplasm | - | YALI0C12771g | -
y300076No1: dihydrofolate:NADP+ oxidoreductase (No1) | dihydrofolic acid + NADP(+) + 2.4155e-05 prot_Q6CC38 → H+ + NADPH + THF | cytoplasm | - | YALI0C12771g | -
arm_y000502_REV: glycine hydroxymethyltransferase (reversible) (arm) | 5,10-methylenetetrahydrofolate + H2O + L-glycine → pmet_y000502_REV | cytoplasm | - | YALI0D22484g or YALI0E16346g | -
y000502_REVNo1: glycine hydroxymethyltransferase (reversible) (No1) | 1.7581e-05 prot_Q6C859 + pmet_y000502_REV → L-serine + THF | cytoplasm | - | YALI0D22484g | -
y000502_REVNo2: glycine hydroxymethyltransferase (reversible) (No2) | 1.7581e-05 prot_Q6C5P5 + pmet_y000502_REV → L-serine + THF | cytoplasm | - | YALI0E16346g | -
y000732_REVNo2: methylenetetrahydrofolate dehydrogenase (NADP) (reversible) (No2) | 2.073e-06 prot_Q6BZU8 + pmet_y000732_REV → 5,10-methylenetetrahydrofolate + NADP(+) | cytoplasm | - | YALI0F30745g | -
y000732No2: methylenetetrahydrofolate dehydrogenase (NADP) (No2) | 2.073e-06 prot_Q6BZU8 + pmet_y000732 → 5,10-methenyl-THF + NADPH | cytoplasm | - | YALI0F30745g | -
y000080No2: 5,10-methylenetetrahydrofolate reductase (NADPH) (No2) | pmet_y000080 + 1.7361e-06 prot_Q6CEM7 → 5-methyltetrahydrofolate + NADP(+) | cytoplasm | - | YALI0B14465g | -
y000502No2: glycine hydroxymethyltransferase (No2) | pmet_y000502 + 1.8519e-05 prot_Q6C5P5 → 5,10-methylenetetrahydrofolate + H2O + L-glycine | cytoplasm | - | YALI0E16346g | -
y000446_REVNo2: formate-tetrahydrofolate ligase (reversible) (No2) | 2.073e-06 prot_Q6BZU8 + pmet_y000446_REV → ATP + formate + THF | cytoplasm | - | YALI0F30745g | -
arm_y000725_REV: methenyltetrahydrofolate cyclohydrolase (reversible) (arm) | 10-formyl-THF + H+ → pmet_y000725_REV | cytoplasm | - | YALI0E01056g or YALI0F30745g | -
y000725_REVNo1: methenyltetrahydrofolate cyclohydrolase (reversible) (No1) | 2.073e-06 prot_F2Z650 + pmet_y000725_REV → 5,10-methenyl-THF + H2O | cytoplasm | - | YALI0E01056g | -
y000725_REVNo2: methenyltetrahydrofolate cyclohydrolase (reversible) (No2) | 2.073e-06 prot_Q6BZU8 + pmet_y000725_REV → 5,10-methenyl-THF + H2O | cytoplasm | - | YALI0F30745g | -
y000446No2: formate-tetrahydrofolate ligase (No2) | pmet_y000446 + 4.5687e-05 prot_Q6BZU8 → 10-formyl-THF + ADP + phosphate | cytoplasm | - | YALI0F30745g | -
y000725No2: methenyltetrahydrofolate cyclohydrolase (No2) | 2.073e-06 prot_Q6BZU8 + pmet_y000725 → 10-formyl-THF + H+ | cytoplasm | - | YALI0F30745g | -
y000345No1: dihydrofolate reductase (No1) | dihydrofolic acid [mitochondrion] + H+ [mitochondrion] + NADPH [mitochondrion] + 4.5612e-06 prot_Q6CC38 [cytoplasm] → NADP(+) [mitochondrion] + THF [mitochondrion] | several | - | YALI0C12771g | -
arm_y000733: methylenetetrahydrofolate dehydrogenase (NADP) (arm) | 5,10-methylenetetrahydrofolate + NADP(+) → pmet_y000733 | mitochondrion | - | YALI0E01056g or YALI0F30745g | -
y000733No1: methylenetetrahydrofolate dehydrogenase (NADP) (No1) | 2.073e-06 prot_F2Z650 [cytoplasm] + pmet_y000733 [mitochondrion] → 5,10-methenyl-THF [mitochondrion] + NADPH [mitochondrion] | several | - | YALI0E01056g | -
arm_y000724: methenyltetrahydrifikate cyclohydrolase (arm) | 5,10-methenyl-THF + H2O → pmet_y000724 | mitochondrion | - | YALI0E01056g or YALI0F30745g | -
y000724No1: methenyltetrahydrifikate cyclohydrolase (No1) | 2.073e-06 prot_F2Z650 [cytoplasm] + pmet_y000724 [mitochondrion] → 10-formyl-THF [mitochondrion] + H+ [mitochondrion] | several | - | YALI0E01056g | -
y000728No1: methionyl-tRNA formyltransferase (No1) | 10-formyl-THF [mitochondrion] + Met-tRNA(Met) [mitochondrion] + 0.0021368 prot_Q6C2L5 [cytoplasm] → fMet-tRNA(fMet) [mitochondrion] + H+ [mitochondrion] + THF [mitochondrion] | several | - | YALI0F06820g | -
arm_y000447: formate-tetrahydrofolate ligase (arm) | ATP + THF + formate → pmet_y000447 | mitochondrion | - | YALI0E01056g or YALI0F30745g | -
y000447No1: formate-tetrahydrofolate ligase (No1) | 4.5687e-05 prot_F2Z650 [cytoplasm] + pmet_y000447 [mitochondrion] → 10-formyl-THF [mitochondrion] + ADP [mitochondrion] + phosphate [mitochondrion] | several | - | YALI0E01056g | -
arm_y000447_REV: formate-tetrahydrofolate ligase (reversible) (arm) | 10-formyl-THF + ADP + phosphate → pmet_y000447_REV | mitochondrion | - | YALI0E01056g or YALI0F30745g | -
y000447_REVNo1: formate-tetrahydrofolate ligase (reversible) (No1) | 2.073e-06 prot_F2Z650 [cytoplasm] + pmet_y000447_REV [mitochondrion] → ATP [mitochondrion] + THF [mitochondrion] + formate [mitochondrion] | several | - | YALI0E01056g | -
y000501No1: glycine cleavage system (No1) | L-glycine [mitochondrion] + NAD [mitochondrion] + THF [mitochondrion] + 3.0899e-07 prot_Q6C340 [cytoplasm] + 3.0899e-07 prot_Q6C7J7 [cytoplasm] + 3.0899e-07 prot_Q6C8C6 [cytoplasm] + 3.0899e-07 prot_Q6CHE0 [cytoplasm] → 5,10-methylenetetrahydrofolate [mitochondrion] + ammonium [mitochondrion] + CO2 [mitochondrion] + NADH [mitochondrion] | several | - | YALI0E00242g and YALI0F02849g and YALI0D20768g and YALI0A09856g | -
arm_y000503_REV: glycine hydroxymethyltransferase (reversible) (arm) | 5,10-methylenetetrahydrofolate + H2O + L-glycine → pmet_y000503_REV | mitochondrion | - | YALI0D22484g or YALI0E16346g | -
y000503_REVNo1: glycine hydroxymethyltransferase (reversible) (No1) | 1.7581e-05 prot_Q6C859 [cytoplasm] + pmet_y000503_REV [mitochondrion] → L-serine [mitochondrion] + THF [mitochondrion] | several | - | YALI0D22484g | -
arm_y000503: glycine hydroxymethyltransferase (arm) | L-serine + THF → pmet_y000503 | mitochondrion | - | YALI0D22484g or YALI0E16346g | -
y000503No1: glycine hydroxymethyltransferase (No1) | 1.8519e-05 prot_Q6C859 [cytoplasm] + pmet_y000503 [mitochondrion] → 5,10-methylenetetrahydrofolate [mitochondrion] + H2O [mitochondrion] + L-glycine [mitochondrion] | several | - | YALI0D22484g | -
y000504No1: glycine-cleavage complex (lipoamide) (No1) | H+ [mitochondrion] + L-glycine [mitochondrion] + lipoamide [mitochondrion] + 4.2801e-07 prot_Q6C340 [cytoplasm] + 4.2801e-07 prot_Q6C7J7 [cytoplasm] + 4.2801e-07 prot_Q6C8C6 [cytoplasm] + 4.2801e-07 prot_Q6CHE0 [cytoplasm] → CO2 [mitochondrion] + S(8)-aminomethyldihydrolipoamide [mitochondrion] | several | - | YALI0E00242g and YALI0F02849g and YALI0D20768g and YALI0A09856g | -
y000509No1: glycine-cleavage system (lipoamide) (No1) | S(8)-aminomethyldihydrolipoamide [mitochondrion] + THF [mitochondrion] + 3.0899e-07 prot_Q6C340 [cytoplasm] + 3.0899e-07 prot_Q6C7J7 [cytoplasm] + 3.0899e-07 prot_Q6C8C6 [cytoplasm] + 3.0899e-07 prot_Q6CHE0 [cytoplasm] → 5,10-methylenetetrahydrofolate [mitochondrion] + ammonium [mitochondrion] + dihydrolipoamide [mitochondrion] | several | - | YALI0E00242g and YALI0F02849g and YALI0D20768g and YALI0A09856g | -
y000505No1: glycine-cleavage complex (lipoamide) (No1) | dihydrolipoamide [mitochondrion] + NAD [mitochondrion] + 3.0899e-07 prot_Q6C340 [cytoplasm] + 3.0899e-07 prot_Q6C7J7 [cytoplasm] + 3.0899e-07 prot_Q6C8C6 [cytoplasm] + 3.0899e-07 prot_Q6CHE0 [cytoplasm] → H+ [mitochondrion] + lipoamide [mitochondrion] + NADH [mitochondrion] | several | - | YALI0E00242g and YALI0F02849g and YALI0D20768g and YALI0A09856g | -
y000506No1: glycine-cleavage complex (lipoylprotein) (No1) | H+ [mitochondrion] + L-glycine [mitochondrion] + lipoylprotein [mitochondrion] + 3.0899e-07 prot_Q6C340 [cytoplasm] + 3.0899e-07 prot_Q6C7J7 [cytoplasm] + 3.0899e-07 prot_Q6C8C6 [cytoplasm] + 3.0899e-07 prot_Q6CHE0 [cytoplasm] → CO2 [mitochondrion] + S(8)-aminomethyldihydrolipoylprotein [mitochondrion] | several | - | YALI0E00242g and YALI0F02849g and YALI0D20768g and YALI0A09856g | -
y000507No1: glycine-cleavage complex (lipoylprotein) (No1) | S(8)-aminomethyldihydrolipoylprotein [mitochondrion] + THF [mitochondrion] + 3.0899e-07 prot_Q6C340 [cytoplasm] + 3.0899e-07 prot_Q6C7J7 [cytoplasm] + 3.0899e-07 prot_Q6C8C6 [cytoplasm] + 3.0899e-07 prot_Q6CHE0 [cytoplasm] → 5,10-methylenetetrahydrofolate [mitochondrion] + ammonium [mitochondrion] + dihydrolipoylprotein [mitochondrion] | several | - | YALI0E00242g and YALI0F02849g and YALI0D20768g and YALI0A09856g | -
y000508No1: glycine-cleavage complex (lipoylprotein) (No1) | dihydrolipoylprotein [mitochondrion] + NAD [mitochondrion] + 3.0899e-07 prot_Q6C340 [cytoplasm] + 3.0899e-07 prot_Q6C7J7 [cytoplasm] + 3.0899e-07 prot_Q6C8C6 [cytoplasm] + 3.0899e-07 prot_Q6CHE0 [cytoplasm] → H+ [mitochondrion] + lipoylprotein [mitochondrion] + NADH [mitochondrion] | several | - | YALI0E00242g and YALI0F02849g and YALI0D20768g and YALI0A09856g | -
y000503No2: glycine hydroxymethyltransferase (No2) | 1.8519e-05 prot_Q6C5P5 [cytoplasm] + pmet_y000503 [mitochondrion] → 5,10-methylenetetrahydrofolate [mitochondrion] + H2O [mitochondrion] + L-glycine [mitochondrion] | several | - | YALI0E16346g | -
y000503_REVNo2: glycine hydroxymethyltransferase (reversible) (No2) | 1.7581e-05 prot_Q6C5P5 [cytoplasm] + pmet_y000503_REV [mitochondrion] → L-serine [mitochondrion] + THF [mitochondrion] | several | - | YALI0E16346g | -
y000447_REVNo2: formate-tetrahydrofolate ligase (reversible) (No2) | 2.073e-06 prot_Q6BZU8 [cytoplasm] + pmet_y000447_REV [mitochondrion] → ATP [mitochondrion] + THF [mitochondrion] + formate [mitochondrion] | several | - | YALI0F30745g | -
arm_y000724_REV: methenyltetrahydrifikate cyclohydrolase (reversible) (arm) | 10-formyl-THF + H+ → pmet_y000724_REV | mitochondrion | - | YALI0E01056g or YALI0F30745g | -
y000724_REVNo1: methenyltetrahydrifikate cyclohydrolase (reversible) (No1) | 2.073e-06 prot_F2Z650 [cytoplasm] + pmet_y000724_REV [mitochondrion] → 5,10-methenyl-THF [mitochondrion] + H2O [mitochondrion] | several | - | YALI0E01056g | -
y001030No1: tetrahydrofolate aminomethyltransferase (No1) | 5,10-methenyl-THF [mitochondrion] + H2O [mitochondrion] + 3.0899e-07 prot_Q6C340 [cytoplasm] + 3.0899e-07 prot_Q6C7J7 [cytoplasm] + 3.0899e-07 prot_Q6C8C6 [cytoplasm] + 3.0899e-07 prot_Q6CHE0 [cytoplasm] → 5-formyltetrahydrofolic acid [mitochondrion] + H+ [mitochondrion] | several | - | YALI0E00242g and YALI0F02849g and YALI0D20768g and YALI0A09856g | -
arm_y000733_REV: methylenetetrahydrofolate dehydrogenase (NADP) (reversible) (arm) | 5,10-methenyl-THF + NADPH → pmet_y000733_REV | mitochondrion | - | YALI0E01056g or YALI0F30745g | -
y000733_REVNo1: methylenetetrahydrofolate dehydrogenase (NADP) (reversible) (No1) | 2.073e-06 prot_F2Z650 [cytoplasm] + pmet_y000733_REV [mitochondrion] → 5,10-methylenetetrahydrofolate [mitochondrion] + NADP(+) [mitochondrion] | several | - | YALI0E01056g | -
y300077No1: dihydrofolate:NADP+ oxidoreductase (No1) | dihydrofolic acid [mitochondrion] + NADP(+) [mitochondrion] + 2.4155e-05 prot_Q6CC38 [cytoplasm] → H+ [mitochondrion] + NADPH [mitochondrion] + THF [mitochondrion] | several | - | YALI0C12771g | -
y000733_REVNo2: methylenetetrahydrofolate dehydrogenase (NADP) (reversible) (No2) | 2.073e-06 prot_Q6BZU8 [cytoplasm] + pmet_y000733_REV [mitochondrion] → 5,10-methylenetetrahydrofolate [mitochondrion] + NADP(+) [mitochondrion] | several | - | YALI0F30745g | -
y000724_REVNo2: methenyltetrahydrifikate cyclohydrolase (reversible) (No2) | 2.073e-06 prot_Q6BZU8 [cytoplasm] + pmet_y000724_REV [mitochondrion] → 5,10-methenyl-THF [mitochondrion] + H2O [mitochondrion] | several | - | YALI0F30745g | -
y000447No2: formate-tetrahydrofolate ligase (No2) | 4.5687e-05 prot_Q6BZU8 [cytoplasm] + pmet_y000447 [mitochondrion] → 10-formyl-THF [mitochondrion] + ADP [mitochondrion] + phosphate [mitochondrion] | several | - | YALI0F30745g | -
y000724No2: methenyltetrahydrifikate cyclohydrolase (No2) | 2.073e-06 prot_Q6BZU8 [cytoplasm] + pmet_y000724 [mitochondrion] → 10-formyl-THF [mitochondrion] + H+ [mitochondrion] | several | - | YALI0F30745g | -
y000733No2: methylenetetrahydrofolate dehydrogenase (NADP) (No2) | 2.073e-06 prot_Q6BZU8 [cytoplasm] + pmet_y000733 [mitochondrion] → 5,10-methenyl-THF [mitochondrion] + NADPH [mitochondrion] | several | - | YALI0F30745g | -

Genes: YALI0B00572g, YALI0B14465g, YALI0D01309g, YALI0C12771g, YALI0E01056g, YALI0F30745g, YALI0D03069g, YALI0E00242g, YALI0F02849g, YALI0D20768g, YALI0A09856g, YALI0D22484g, YALI0E16346g, YALI0D24409g, YALI0F06820g, YALI0B12078g, YALI0C10901g